5-phospho-alpha-D-ribose 1-diphosphate biosynthesis in Litorimonas taeanensis

Class: Metabolic intermediate biosynthesis. Proteins placed by automatic annotation (unreviewed entries).

Sub-pathway: 5-phospho-alpha-D-ribose 1-diphosphate from D-ribose 5-phosphate (route I)
Step 1 of 1: ribose-phosphate diphosphokinase (EC 2.7.6.1). Genes: prs (DES40_0549, A0A420WJY3)
  D-ribose 5-phosphate + ATP = 5-phospho-alpha-D-ribose 1-diphosphate + AMP + H(+) [RHEA:15609]
